Sulfate assimilation in Triatoma infestans

Class: Sulfur metabolism. Proteins placed by automatic annotation (unreviewed entries).

Member: sulfate adenylyltransferase (EC 2.7.7.4). Genes: A0A023F5B2
  sulfate + ATP + H(+) = adenosine 5'-phosphosulfate + diphosphate [RHEA:18133]
